Protein lipoylation via endogenous pathway in Marinobacter lutaoensis

Class: Protein modification. Proteins placed by automatic annotation (unreviewed entries).

Sub-pathway: protein N(6)-(lipoyl)lysine from octanoyl-[acyl-carrier-protein]
Step 1 of 2: lipoyl(octanoyl) transferase (EC 2.3.1.181). Genes: lipB (BTO32_13635, A0A1V2DQC8)
  octanoyl-[ACP] + L-lysyl-[protein] = N(6)-octanoyl-L-lysyl-[protein] + holo-[ACP] + H(+) [RHEA:17665]
Step 2 of 2: lipoyl synthase (EC 2.8.1.8). Genes: lipA (BTO32_13765, A0A1V2DQ41)
  [[Fe-S] cluster scaffold protein carrying a second [4Fe-4S](2+) cluster] + N(6)-octanoyl-L-lysyl-[protein] + 2 oxidized [2Fe-2S]-[ferredoxin] + 2 S-adenosyl-L-methionine + 4 H(+) = [[Fe-S] cluster scaffold protein] + N(6)-[(R)-dihydrolipoyl]-L-lysyl-[protein] + 4 Fe(3+) + 2 hydrogen sulfide + 2 5'-deoxyadenosine + 2 L-methionine + 2 reduced [2Fe-2S]-[ferredoxin] [RHEA:16585]
